# RNA processing > organelle machinery > ribonuclease activities

Organism: Sequoiadendron giganteum
Source: MapMan bin assignment (PLAZA 5.0)

RNA processing > organelle machinery > ribonuclease activities > polynucleotide phosphorylase (PNP) (3):
SEGI_26170, SEGI_27929, SEGI_31182

RNA processing > organelle machinery > ribonuclease activities > exoribonuclease (RNase R) (2):
SEGI_11448 SEGI_35618

RNA processing > organelle machinery > ribonuclease activities > endoribonuclease (RNase E) (3):
SEGI_19700, SEGI_21719, SEGI_30134

RNA processing > organelle machinery > ribonuclease activities > exo-/endoribonuclease (RNase J) (1):
SEGI_01988

RNA processing > organelle machinery > ribonuclease activities > endoribonuclease (RNC3/4) (1):
SEGI_12033

RNA processing > organelle machinery > ribonuclease activities > endoribonuclease (YbeY) (1):
SEGI_12418

Identifier: 16.11.1
Parent bin: RNA processing > organelle machinery
Child terms with annotated genes: RNA processing > organelle machinery > ribonuclease activities > polynucleotide phosphorylase (PNP) (3); RNA processing > organelle machinery > ribonuclease activities > exoribonuclease (RNase R) (2); RNA processing > organelle machinery > ribonuclease activities > endoribonuclease (RNase E) (3); RNA processing > organelle machinery > ribonuclease activities > exo-/endoribonuclease (RNase J) (1); RNA processing > organelle machinery > ribonuclease activities > endoribonuclease (RNC3/4) (1); RNA processing > organelle machinery > ribonuclease activities > endoribonuclease (YbeY) (1)
